Organism: Brassica napus
Source: MapMan bin assignment (PLAZA 5.0)

Component (2):
C04p23380, A07p18660

Component (2):
A01p10420, C01p12400

MapMan bin: DNA damage response > homologous recombination repair (HR) > Smc5-Smc6 complex > NSE5-NSE6 subcomplex
Identifier: 14.3.6.3
Parent bin: DNA damage response > homologous recombination repair (HR) > Smc5-Smc6 complex
Child terms with annotated genes: DNA damage response > homologous recombination repair (HR) > Smc5-Smc6 complex > NSE5-NSE6 subcomplex > component NSE5 (2); DNA damage response > homologous recombination repair (HR) > Smc5-Smc6 complex > NSE5-NSE6 subcomplex > component NSE6/SNI1 (2)
